# Polyamine metabolism > polyamine degradation > copper-containing amine oxidase (CuAO)

Organism: Punica granatum
Source: MapMan bin assignment (PLAZA 5.0)

Genes assigned to this bin (4):
PGR004G0816 PGR031G2882 PGR031G2139 PGR004G0523

Identifier: 8.5.1
Parent bin: Polyamine metabolism > polyamine degradation
